Exchange and demand reactions in Paenibacillus dendritiformis C454
Subsystem of EMBL GEMs Paenibacillus dendritiformis C454, a genome-scale metabolic model of Paenibacillus dendritiformis C454. It holds 185 reactions.

Boundary reactions, extracellular space, both ways: (S)-Propane-1,2-diol; D-Glucose; H2O; 2',3'-Cyclic AMP; 2',3'-Cyclic CMP; 2',3'-Cyclic GMP; 2',3'-Cyclic UMP; H+; 2 Hydroxymethyl phenol; 2-Phosphoglycolate; D-Glycerate 2-phosphate; 3,4-Dihydroxybenzoate; L-Leucine; 3'-AMP; 3'-cmp; 3'-GMP; 3-Methylbutanoic acid; L-alanine-D-glutamate-meso-2,6-diaminoheptanedioate; 3-Phospho-D-glycerate; 3'-UMP; 4-Hydroxybenzaldehyde; 4-Hydroxybenzoate; L-Alanine; Chloride; L-Arabinose; L Arabinitol; 4-Aminobutanoate; Acetaldehyde; N-Acetyl-D-glucosamine; Acetate; Choline; N-Acetylneuraminate; Phosphate; R Acetoin; Ammonium; Adenine; 2-Oxoglutarate; L-Malate; D-Alanyl-D-alanine; D-Alanine; L-Glutamine; L-Serine; Allantoin; Cys-Gly; Maltose; Amylose (n=300 repeat units, alpha-1,4-glc); N-Acetyl-D-glucosamine(anhydrous)N-Acetylmuramic acid; D Arabinose; Fe3+; Arbutin; L-Lysine; L-Aspartate; Potassium; L-Proline; Cellobiose; Methanol; R R 2 3 Butanediol; Butyrate (n-C4:0); Benzaldehyde; Benzoate; Calcium; 1,5-Diaminopentane; Cellulose (n=6 repeating units); Choline sulfate; N,N'-diacetylchitobiose; Citrate; Magnesium; Mn2+; Co2+; Zinc; Succinate; Formate; CO2; L-Carnitine; Cytosine; Cu2+; O2; L-Glutamate; Cytidine; Diacetyl; Deoxycytidine; Deoxyribose; D-Galacturonate; Ethanolamine; Ethanol; H2; Fe2+; Enterochelin; D-Fructose; Fumarate; Sn-Glycero-3-phosphocholine; Sn-Glycero-3-phospho-1-inositol; Glycerophosphoserine; D-Galactose; Galactitol; D-Glucosamine; Reduced glutathione; D-Gluconate; D Gluconate; D-Glucuronate; Beta-1,3/1,4-glucan (Barley, n=6, Glc beta1->3,4 Glc); Beta-1,3/1,4-glucan (Barley, n=4, Glc beta1->3,4 Glc); Glycerol 3-phosphate; Glycine betaine; Glycogen (n=1500 repeat units) (glc alpha 1,4/6 glc); Glycerol; Oxidized glutathione; Hydrogen peroxide; Guanine; Hydrogen sulfide; Protoheme; Hexanesulfonate; L-Histidine; 4-Hydroxyphenylacetate; Hydroquinone; Hypoxanthine; Taurine; L-Isoleucine; Myo-Inositol; Lactose; L-Lactate; Laminaribiose; Maltoheptaose; D-Mannose; Mannotetraose; Two linked disacharide pentapeptide murein units (uncrosslinked, middle of chain); Two disacharide linked murein units, pentapeptide crosslinked tetrapeptide (A2pm->D-ala) (middle of chain); Two disacharide linked murein units, pentapeptide corsslinked tripeptide (A2pm->A2pm) (middle of chain); Three linked disacharide pentapeptide murein units (uncrosslinked, middle of chain); Three disacharide linked murein units (pentapeptide crosslinked tetrapeptide (A2pm->D-ala) tetrapeptide corsslinked tetrapeptide (A2pm->D-ala)) (middle of chain); Two disacharide linked murein units, tetrapeptide corsslinked tetrapeptide (A2pm->D-ala) (middle of chain); Three disacharide linked murein units (tetrapeptide crosslinked tetrapeptide (A2pm->D-ala) & tetrapeptide corsslinked tetrapeptide (A2pm->D-ala)) (middle of chain); Two linked disacharide pentapeptide and tetrapeptide murein units (uncrosslinked, middle of chain); Two linked disacharide tetrapeptide murein units (uncrosslinked, middle of chain); Two linked disacharide tetrapeptide and tripeptide murein units (uncrosslinked, middle of chain); Two linked disacharide pentapeptide and tripeptide murein units (uncrosslinked, middle of chain); Melibiose; L-Methionine; L Methionine S oxide; Molybdate; Undecaprenyl-diphospho-N-acetylmuramoyl-(N-acetylglucosamine)-L-ala-D-glu-meso-2,6-diaminopimeloyl-D-ala-D-ala; Undecaprenyl diphosphate; Nitrous oxide; Nitrogen; NMN; Nitrite; Nitrate; Nitric oxide; Uridine; Undecaprenyl diphosphate galactose-rhamnose-mannose-abequose-acetyl.
Boundary reactions, extracellular space, both ways: Phthiocerol dimycocerosate A (Mtb); Phosphoenolpyruvate; (R)-Pantothenate; Propionate (n-C3:0); L-Prolinylglycine; Putrescine; Pyridoxine; Pyruvate; Sulfate; Urate; L-Valine; Raffinose; Spermidine; D-Ribose; Salicin; D-Sorbitol; Sulfite; Sulfur; Sucrose; Thiamin; Thymidine; Toluene; Trehalose; Thiosulfate; Undecaprenyl phosphate; Uracil; Xanthine; Xylotriose; Xylobiose; L-Xylulose.
Boundary reactions, cytosol, leaves the system: 5'-deoxyribose; Lipoate (protein bound); Molybdate; Oxamate; Siroheme.